One subsystem of 754.3 (emmamglass/PATHGENN), a genome-scale metabolic model of Pasteurella dagmatis: 5 reactions and 7 genes.
The model file names no subsystems; reactions are grouped by the subsystem or pathway that their identifiers have in BiGG, VMH, KEGG or MetaCyc, so a group may be only a fragment of its pathway.
Identifiers like phr:C6569_00880 are KEGG genes, often of other species, which seem to stand in for this genome's matching genes.

1. 3-hydroxy-5-oxohexanoyl-CoA:acetate CoA-transferase, EC 2.8.3.-, 2.8.3.8
   Acetyl-CoA + 3-Hydroxy-5-oxohexanoate <-> 3-Hydroxy-5-oxohexanoyl-CoA + Acetate  (cytosol)
   Genes: pdag:4362423_01902 or pdag:4362423_01901

2. vanillin:NAD oxidoreductase, EC 1.2.1.67
   Vanillin + H2O + NAD <-> Vanillate + NADH + 2 H+  (cytosol)
   Genes: phr:C6569_00880

3. Acylamide aminohydrolase, EC 3.5.1.4
   Benzamide + H2O -> NH3 + Benzoate  (cytosol)
   Genes: lagg:B0E33_10030

4. Benzoyl phosphate phosphohydrolase, EC 3.6.1.7
   Benzoyl phosphate + H2O -> Phosphate + H+ + Benzoate  (cytosol)
   Genes: pdag:4362423_00604 or pecq:AD017_30410

5. 4-Hydroxybenzoate Carboxy-Lyase (Phenol-Forming), EC 4.1.1.61
   4-Hydroxybenzoate + H+ -> Phenol + CO2  (cytosol)
   Genes: pdag:4362423_00704

Genes: pdag:4362423_01902, pdag:4362423_01901, phr:C6569_00880, lagg:B0E33_10030, pdag:4362423_00604, pecq:AD017_30410, pdag:4362423_00704

Subsystem: Aminobenzoate degradation